Protein modification > phosphorylation > CK protein kinase superfamily > protein kinase (CKL)
Spirodela polyrhiza, MapMan bin assignment (MapMan store resource 545)

Identifier: 18.4.4.1
Parent bin: Protein modification > phosphorylation > CK protein kinase superfamily

Genes assigned to this bin (8):
spipo16g0050300, spipo18g0007300, spipo3g0071100, spipo8g0037800, spipo17g0048800, spipo17g0048700, spipo14g0007200, spipo21g0027200
